Ssc4d
Organism: Mus musculus (translated from human by orthology)
Evidence: text mining, prediction, high-throughput screens or automatic expansion of pathway diagrams; not curated as such by hand
Identifier: A1L0T3
Protein name: Scavenger receptor cysteine-rich domain-containing group B protein

Text-mined or predicted regulation:
- Transcription factors without a cited paper, each regulates transcription of Ssc4d: Bach1 [PAZAR, ReMap, DoRothEA confidence B]; Bach2, Nfe2l1, Nfe2l2, Srf [ReMap, DoRothEA confidence D]; Cebpa [ARACNe-GTEx, PAZAR, DoRothEA confidence D]; Ctcf, Egr1, Ets1, Fos, Gata3, Hnf4a, Stat1, Tfap2c, Znf263 [PAZAR, DoRothEA confidence D]